One subsystem of Path2Models BMID000000141232, a genome-scale metabolic model of Burkholderia vietnamiensis (strain G4 / LMG 22486): 2 reactions and 2 genes.
The model assigns no subsystems; reactions are grouped by the KEGG pathway of their KEGG reaction, so a group may be only a fragment of its pathway. Arrows are two-way because the pipeline did not curate directions.

- H(+) + UDP + beta-D-glucosyl-(1<->1)-ceramide <=> N-acylsphingosine + UDP-D-glucose(2-) in the intracellular. UDP-glucose:N-acylsphingosine D-glucosyltransferase (EC 2.4.1.80), encoded by Bcep1808_1089 or Bcep1808_4730.
- H2O + beta-D-glucosyl-(1<->1)-ceramide <=> N-acylsphingosine + D-glucopyranose in the intracellular. D-Glucosyl-N-acylsphingosine glucohydrolase (EC 3.2.1.45, 3.2.1.62), encoded by Bcep1808_1089 or Bcep1808_4730.

Subsystem: Sphingolipid metabolism